One subsystem of EMBL GEMs Saccharomonospora xinjiangensis XJ 54, a genome-scale metabolic model of Saccharomonospora xinjiangensis XJ 54: 34 reactions and 30 genes.
The model file names no subsystems; reactions are grouped by the subsystem or pathway that their identifiers have in BiGG, VMH, KEGG or MetaCyc, so a group may be only a fragment of its pathway.

1. Acetylornithine deacetylase, EC 3.5.1.16
   N2-Acetyl-L-ornithine + H2O -> Acetate + Ornithine  (cytosol)
   Genes: WP_006236417.1 or WP_006240732.1

2. Ornithine carbamoyltransferase, EC 2.1.3.3
   Carbamoyl phosphate + Ornithine <-> L-Citrulline + H+ + Phosphate  (cytosol)
   Genes: WP_006240007.1

3. Argininosuccinate synthase, EC 6.3.4.5
   L-Aspartate + ATP + L-Citrulline -> AMP + N(omega)-(L-Arginino)succinate + H+ + Diphosphate  (cytosol)
   Genes: WP_006240009.1

4. Argininosuccinate lyase, EC 4.3.2.1
   N(omega)-(L-Arginino)succinate <-> L-Arginine + Fumarate  (cytosol)
   Genes: WP_006240010.1

5. Ornithine Decarboxylase, EC 4.1.1.17
   H+ + Ornithine -> CO2 + Putrescine  (cytosol)
   Genes: WP_006240118.1

6. Putrescine Transaminase, EC 2.6.1.82
   2-Oxoglutarate + Putrescine -> 4-Aminobutanal + L-Glutamate  (cytosol)
   Genes: WP_006239493.1

7. Aminobutyraldehyde dehydrogenase, EC 1.2.1.3
   4-Aminobutanal + H2O + NAD+ -> 4-Aminobutanoate + 2 H+ + NADH  (cytosol)
   Genes: WP_006237830.1

8. 4-aminobutyrate transaminase, EC 2.6.1.19
   4-Aminobutanoate + 2-Oxoglutarate -> L-Glutamate + Succinic semialdehyde  (cytosol)
   Genes: WP_006239493.1

9. N-acetylglutamate synthase, EC 2.3.1.1
   Acetyl-CoA + L-Glutamate -> N-Acetyl-L-glutamate + CoA + H+  (cytosol)
   Genes: WP_006240004.1 or WP_050986955.1

10. Acetylglutamate kinase, EC 2.7.2.8
   N-Acetyl-L-glutamate + ATP -> N-Acetyl-L-glutamyl 5-phosphate + ADP  (cytosol)
   Genes: WP_006240005.1

11. N-acetyl-g-glutamyl-phosphate reductase, EC 1.2.1.38
   N-Acetyl-L-glutamate 5-semialdehyde + NADP+ + Phosphate <-> N-Acetyl-L-glutamyl 5-phosphate + H+ + NADPH  (cytosol)
   Genes: WP_006240003.1

12. Acetylornithine transaminase, EC 2.6.1.11
   N2-Acetyl-L-ornithine + 2-Oxoglutarate <-> N-Acetyl-L-glutamate 5-semialdehyde + L-Glutamate  (cytosol)
   Genes: WP_040922759.1

13. N-acetylornithine deacetylase
   N-Acetyl-L-glutamate 5-semialdehyde + H2O -> Acetate + L-Glutamate 5-semialdehyde  (cytosol)
   Genes: WP_006236417.1 or WP_006240732.1

14. L-glutamate 5-semialdehyde dehydratase (spontaneous)
   L-Glutamate 5-semialdehyde -> 1-Pyrroline-5-carboxylate + H+ + H2O  (cytosol)
   Genes: none (spontaneous)

15. 1-pyrroline-5-carboxylate dehydrogenase, EC 1.5.1.12
   1-Pyrroline-5-carboxylate + 2 H2O + NAD+ -> L-Glutamate + H+ + NADH  (cytosol)
   Genes: WP_006237157.1 or WP_006240533.1

16. Glutamate 5-kinase, EC 2.7.2.11
   ATP + L-Glutamate -> ADP + L-Glutamate 5-phosphate  (cytosol)
   Genes: WP_006237081.1

17. Glutamate-5-semialdehyde dehydrogenase, EC 1.2.1.41
   L-Glutamate 5-phosphate + H+ + NADPH -> L-Glutamate 5-semialdehyde + NADP+ + Phosphate  (cytosol)
   Genes: WP_006239691.1

18. Glutamate 5 semialdehyde dehydrogenase, EC 1.2.1.41
   L-Glutamate 5-phosphate + H+ + NADH -> L-Glutamate 5-semialdehyde + NAD+ + Phosphate  (cytosol)
   Genes: WP_006239691.1

19. Pyrroline-5-carboxylate reductase, EC 1.5.1.2
   1-Pyrroline-5-carboxylate + 2 H+ + NADPH -> NADP+ + L-Proline  (cytosol)
   Genes: WP_006238144.1

20. Proline dehydrogenase, EC 1.5.99.8
   FAD + L-Proline -> 1-Pyrroline-5-carboxylate + FADH2 + H+  (cytosol)
   Genes: WP_006237157.1 or WP_006240532.1

21. Pyrroline-5-carboxylate reductase(nadh), EC 1.5.99.8
   1-Pyrroline-5-carboxylate + 2 H+ + NADH -> NAD+ + L-Proline  (cytosol)
   Genes: WP_006238144.1

22. Succinate-semialdehyde dehydrogenase (NAD), EC 1.2.1.24
   H2O + NAD+ + Succinic semialdehyde -> 2 H+ + NADH + Succinate  (cytosol)
   Genes: WP_006236531.1 or WP_006239494.1

23. Succinate-semialdehyde dehydrogenase (NADP), EC 1.2.1.79
   H2O + NADP+ + Succinic semialdehyde -> 2 H+ + NADPH + Succinate  (cytosol)
   Genes: WP_006236531.1 or WP_006239494.1 or WP_006240104.1

24. Spermidine synthase, EC 2.5.1.16
   S-Adenosylmethioninamine + Putrescine -> 5-Methylthioadenosine + H+ + Spermidine  (cytosol)
   Genes: WP_006240116.1

25. 5  methylthioadenosine phosphorylase, EC 2.4.2.28
   5-Methylthioadenosine + Phosphate -> Adenine + 5-Methylthio-5-deoxy-D-ribose 1-phosphate  (cytosol)

26. 5-methylthioribose-1-phosphate isomerase, EC 5.3.1.23
   5-Methylthio-5-deoxy-D-ribose 1-phosphate <-> 5-Methylthio-5-deoxy-D-ribulose 1-phosphate  (cytosol)
   Genes: WP_006237495.1

27. 5-Methylthio-5-deoxy-D-ribulose 1-phosphate dehydratase, EC 4.2.1.109
   5-Methylthio-5-deoxy-D-ribulose 1-phosphate -> H2O + 2,3-diketo-5-methylthio-1-phosphopentane  (cytosol)

28. 2,3-diketo-5-methylthio-1-phosphopentane degradation reaction
   3 H2O + 2 NAD+ + 2,3-diketo-5-methylthio-1-phosphopentane -> Formate + 4 H+ + 2 NADH + Phosphate + 2-keto-4-methylthiobutyrate  (cytosol)

29. Glutathionylspermidine synthetase, EC 6.3.1.8, 6.3.1.9
   ATP + Reduced glutathione + Spermidine -> ADP + Glutathionylspermidine + H+ + Phosphate  (cytosol)
   Genes: WP_006238311.1

30. Glutathionylspermidine amidase, EC 3.5.1.-, 3.5.1.78
   Glutathionylspermidine + H2O -> Reduced glutathione + Spermidine  (cytosol)
   Genes: WP_006238311.1

31. Ornithine transaminase, EC 2.6.1.13
   2-Oxoglutarate + Ornithine -> L-Glutamate + L-Glutamate 5-semialdehyde  (cytosol)
   Genes: WP_006240196.1

32. Adenosylmethionine decarboxylase, EC 4.1.1.50
   S-Adenosyl-L-methionine + H+ -> S-Adenosylmethioninamine + CO2  (cytosol)
   Genes: WP_006240117.1

33. Agmatinase, EC 3.5.3.11
   Agmatine + H2O -> Putrescine + Urea  (cytosol)
   Genes: WP_006237431.1

34. Carbamoyl-phosphate synthase (glutamine-hydrolysing), EC 6.3.5.5
   2 ATP + L-Glutamine + H2O + Bicarbonate -> 2 ADP + Carbamoyl phosphate + L-Glutamate + 2 H+ + Phosphate  (cytosol)
   Genes: WP_006236674.1 or WP_006236675.1

Genes: WP_006239493.1, WP_006237830.1, WP_006240005.1, WP_006240004.1, WP_050986955.1, WP_006236417.1, WP_006240732.1, WP_040922759.1, WP_006240117.1, WP_006237431.1, WP_006240003.1, WP_006240010.1, WP_006240009.1, WP_006236674.1, WP_006236675.1, WP_006239691.1, WP_006237081.1, WP_006238311.1, WP_006237495.1, WP_006240007.1, WP_006240118.1, WP_006240196.1, WP_006237157.1, WP_006240533.1, WP_006238144.1, WP_006240532.1, WP_006240116.1, WP_006236531.1, WP_006239494.1, WP_006240104.1

Subsystem: Arginine and proline metabolism